Pyridoxal 5'-phosphate salvage in Cafeteria roenbergensis

Class: Cofactor metabolism. Proteins placed by automatic annotation (unreviewed entries).

Other members. Genes: FNF29_01323 (A0A5A8CU12)
